A KEGG organism pathway
Organism: Cytobacillus kochii (Prokaryotes > Bacteria > Bacilli > Cytobacillus)
Projected from a reference pathway through KEGG orthologs, so not all of it need apply to this organism.

[Reaction sequence 1 (genes listed for only part of it)]
1. GTP => Formamidopyrimidine nucleoside triphosphate. GTP + H2O <=> Formamidopyrimidine nucleoside triphosphate (R00428, EC 3.5.4.16). Catalysed by GTP cyclohydrolase IA: folE (CKF48_18890).
2. Formamidopyrimidine nucleoside triphosphate => 2,5-Diaminopyrimidine nucleoside triphosphate. Formamidopyrimidine nucleoside triphosphate + H2O <=> 2,5-Diaminopyrimidine nucleoside triphosphate + Formate (R05046, EC 3.5.4.16). Catalysed by GTP cyclohydrolase IA: folE.
3. 2,5-Diaminopyrimidine nucleoside triphosphate <=> 2,5-Diamino-6-(5'-triphosphoryl-3',4'-trihydroxy-2'-oxopentyl)-amino-4-oxopyrimidine (R05048, EC 3.5.4.16). Catalysed by GTP cyclohydrolase IA: folE.
4. 2,5-Diamino-6-(5'-triphosphoryl-3',4'-trihydroxy-2'-oxopentyl)-amino-4-oxopyrimidine => 7,8-Dihydroneopterin 3'-triphosphate. 7,8-Dihydroneopterin 3'-triphosphate + H2O <=> 2,5-Diamino-6-(5'-triphosphoryl-3',4'-trihydroxy-2'-oxopentyl)-amino-4-oxopyrimidine (R04639, EC 3.5.4.16). Catalysed by GTP cyclohydrolase IA: folE.
5. 7,8-Dihydroneopterin 3'-triphosphate => Dihydroneopterin phosphate. 7,8-Dihydroneopterin 3'-triphosphate + H2O <=> Dihydroneopterin phosphate + Diphosphate (R04638, EC 3.6.1.67). Catalysed by dihydroneopterin triphosphate diphosphatase: CKF48_08960.
6. Dihydroneopterin phosphate => 7,8-Dihydroneopterin. Reaction R04621. No gene is listed for this step.
- Alternative to steps 5-6: 7,8-Dihydroneopterin 3'-triphosphate => 7,8-Dihydroneopterin. 7,8-Dihydroneopterin 3'-triphosphate + 3 H2O <=> 7,8-Dihydroneopterin + 3 Orthophosphate (R04620, EC 3.1.3.1). Catalysed by alkaline phosphatase: CKF48_05450, CKF48_18090.
7. 7,8-Dihydroneopterin => 6-(Hydroxymethyl)-7,8-dihydropterin. 7,8-Dihydroneopterin <=> Glycolaldehyde + 6-(Hydroxymethyl)-7,8-dihydropterin (R03504, EC 4.1.2.25). Catalysed by 7,8-dihydroneopterin aldolase/epimerase/oxygenase: folB (CKF48_10405).
8. 6-(Hydroxymethyl)-7,8-dihydropterin => 6-Hydroxymethyl-7,8-dihydropterin diphosphate. ATP + 6-(Hydroxymethyl)-7,8-dihydropterin <=> AMP + 6-Hydroxymethyl-7,8-dihydropterin diphosphate (R03503, EC 2.7.6.3). Catalysed by 2-amino-4-hydroxy-6-hydroxymethyldihydropteridine diphosphokinase: folK (CKF48_10400).
9. From the product of step 7: 6-(Hydroxymethyl)-7,8-dihydropterin => Dihydropteroate. 6-(Hydroxymethyl)-7,8-dihydropterin + 4-Aminobenzoate <=> Dihydropteroate + H2O (R03066, EC 2.5.1.15). Catalysed by dihydropteroate synthase: folP (CKF48_10410).
10. From the product of step 8: 6-Hydroxymethyl-7,8-dihydropterin diphosphate => Dihydropteroate. 6-Hydroxymethyl-7,8-dihydropterin diphosphate + 4-Aminobenzoate <=> Diphosphate + Dihydropteroate (R03067, EC 2.5.1.15). Catalysed by dihydropteroate synthase: folP.
11. Dihydropteroate => Dihydrofolate. ATP + Dihydropteroate + L-Glutamate <=> ADP + Orthophosphate + Dihydrofolate (R02237, EC 6.3.2.12, 6.3.2.17). Catalysed by dihydrofolate synthase / folylpolyglutamate synthase: CKF48_16900.
12. Dihydrofolate <=> Tetrahydrofolate. Tetrahydrofolate + NAD+ <=> Dihydrofolate + NADH + H+ (R00936, EC 1.5.1.3). Catalysed by dihydrofolate reductase: CKF48_19485. Alternatively: Tetrahydrofolate + NADP+ <=> Dihydrofolate + NADPH + H+ (R00939, EC 1.5.1.3). Catalysed by dihydrofolate reductase: CKF48_19485.

[Reaction sequence 2]
1. GTP => (8S)-3',8-Cyclo-7,8-dihydroguanosine 5'-triphosphate. GTP + S-Adenosyl-L-methionine + Reduced acceptor <=> (8S)-3',8-Cyclo-7,8-dihydroguanosine 5'-triphosphate + 5'-Deoxyadenosine + L-Methionine + Acceptor (R09394, EC 4.1.99.22). Catalysed by GTP 3',8-cyclase: moaA (CKF48_02245).
2. (8S)-3',8-Cyclo-7,8-dihydroguanosine 5'-triphosphate => Precursor Z. (8S)-3',8-Cyclo-7,8-dihydroguanosine 5'-triphosphate + H2O <=> Precursor Z + Diphosphate (R11372, EC 4.6.1.17). Catalysed by cyclic pyranopterin monophosphate synthase: moaC (CKF48_07755).
3. Precursor Z => Molybdopterin. Precursor Z + 2 Thiocarboxy-[sulfur-carrier protein] <=> Molybdopterin + 2 Sulfur-carrier protein (R09395, EC 2.8.1.12). Catalysed by molybdopterin synthase catalytic subunit: CKF48_11690.
4. Molybdopterin => Adenylated molybdopterin. ATP + Molybdopterin <=> Diphosphate + Adenylated molybdopterin (R09726, EC 2.7.7.75). Catalysed by molybdopterin adenylyltransferase: CKF48_16340.
5. Adenylated molybdopterin => Molybdoenzyme molybdenum cofactor. Adenylated molybdopterin + Molybdate <=> Molybdoenzyme molybdenum cofactor + AMP + H2O (R09735, EC 2.10.1.1). Catalysed by molybdopterin molybdotransferase: CKF48_02240.

[Reaction sequence 3 (genes listed for only part of it)]
1. GTP => Formamidopyrimidine nucleoside triphosphate. Reaction R00428 (folE), as in step 1 of reaction sequence 1.
2. Formamidopyrimidine nucleoside triphosphate => 2,5-Diaminopyrimidine nucleoside triphosphate. Reaction R05046 (folE), as in step 2 of reaction sequence 1.
3. 2,5-Diaminopyrimidine nucleoside triphosphate => 2,5-Diamino-6-(5'-triphosphoryl-3',4'-trihydroxy-2'-oxopentyl)-amino-4-oxopyrimidine. Reaction R05048 (folE), as in step 3 of reaction sequence 1.
4. 2,5-Diamino-6-(5'-triphosphoryl-3',4'-trihydroxy-2'-oxopentyl)-amino-4-oxopyrimidine => 7,8-Dihydroneopterin 3'-triphosphate. Reaction R04639 (folE), as in step 4 of reaction sequence 1.
5. 7,8-Dihydroneopterin 3'-triphosphate => 6-Carboxy-5,6,7,8-tetrahydropterin. Reaction R09959. No gene is listed for this step.
6. 6-Carboxy-5,6,7,8-tetrahydropterin => 7-Carboxy-7-carbaguanine. 6-Carboxy-5,6,7,8-tetrahydropterin <=> 7-Carboxy-7-carbaguanine + Ammonia (R10002, EC 4.3.99.3). Catalysed by 7-carboxy-7-deazaguanine synthase: queE (CKF48_04565).
7. 7-Carboxy-7-carbaguanine => 7-Cyano-7-carbaguanine. 2 ATP + Ammonia + 7-Carboxy-7-carbaguanine <=> 2 AMP + 2 Diphosphate + 7-Cyano-7-carbaguanine (R09978, EC 6.3.4.20). Catalysed by 7-cyano-7-deazaguanine synthase: queC (CKF48_04555).
8. 7-Cyano-7-carbaguanine => 7-Aminomethyl-7-carbaguanine. 7-Aminomethyl-7-carbaguanine + 2 NADP+ <=> 7-Cyano-7-carbaguanine + 2 NADPH + 2 H+ (R07605, EC 1.7.1.13). Catalysed by 7-cyano-7-deazaguanine reductase: CKF48_07505.

[Further reactions]
- GTP => 2,5-Diamino-6-(5-phospho-D-ribosylamino)pyrimidin-4(3H)-one. GTP + 4 H2O <=> Formate + 2,5-Diamino-6-(5-phospho-D-ribosylamino)pyrimidin-4(3H)-one + 2 Orthophosphate (R00425, EC 3.5.4.25). Catalysed by GTP cyclohydrolase II: CKF48_08225.
- 7,8-Dihydroneopterin => 7,8-Dihydroxanthopterin. 7,8-Dihydroneopterin + Oxygen <=> 7,8-Dihydroxanthopterin + Formate + Glycolaldehyde (R11037, EC 1.13.11.81). Catalysed by 7,8-dihydroneopterin aldolase/epimerase/oxygenase: folB.
- 7,8-Dihydroneopterin <=> 7,8-Dihydromonapterin (R11073, EC 5.1.99.8). Catalysed by 7,8-dihydroneopterin aldolase/epimerase/oxygenase: folB.
- Dihydrofolate <=> Folate. Dihydrofolate + NAD+ <=> Folate + NADH + H+ (R02235, EC 1.5.1.3). Catalysed by dihydrofolate reductase: CKF48_19485.
- Folate => Tetrahydrofolate. Tetrahydrofolate + 2 NAD+ <=> Folate + 2 NADH + 2 H+ (R00937, EC 1.5.1.3). Catalysed by dihydrofolate reductase: CKF48_19485.
- Tetrahydrofolate <=> THF-L-glutamate. ATP + Tetrahydrofolate + L-Glutamate <=> ADP + Orthophosphate + THF-L-glutamate (R00942, EC 6.3.2.17). Catalysed by dihydrofolate synthase / folylpolyglutamate synthase: CKF48_16900.
- Folate => Tetrahydrofolate. Tetrahydrofolate + 2 NADP+ <=> Folate + 2 NADPH + 2 H+ (R00940, EC 1.5.1.3). Catalysed by dihydrofolate reductase: CKF48_19485.
- Dihydrofolate <=> Folate. Dihydrofolate + NADP+ <=> Folate + NADPH + H+ (R02236, EC 1.5.1.3). Catalysed by dihydrofolate reductase: CKF48_19485.
- 7,8-Dihydrobiopterin => Tetrahydrobiopterin. Tetrahydrobiopterin + NADP+ <=> 7,8-Dihydrobiopterin + NADPH + H+ (R11765, EC 1.5.1.3). Catalysed by dihydrofolate reductase: CKF48_19485.
- Molybdoenzyme molybdenum cofactor => Guanylyl molybdenum cofactor. Molybdoenzyme molybdenum cofactor + GTP <=> Guanylyl molybdenum cofactor + Diphosphate (R11581, EC 2.7.7.77). Catalysed by molybdenum cofactor guanylyltransferase: CKF48_11685.
- Molybdoenzyme molybdenum cofactor => Cytidylyl molybdenum cofactor. Molybdoenzyme molybdenum cofactor + CTP <=> Cytidylyl molybdenum cofactor + Diphosphate (R11582, EC 2.7.7.76). Catalysed by molybdenum cofactor cytidylyltransferase: CKF48_20735.
- 4-Amino-4-deoxychorismate => 4-Aminobenzoate. 4-Amino-4-deoxychorismate <=> 4-Aminobenzoate + Pyruvate (R05553, EC 4.1.3.38). Catalysed by 4-amino-4-deoxychorismate lyase: CKF48_10415.
- Chorismate => 4-Amino-4-deoxychorismate. Chorismate + 2 L-Glutamine + H2O <=> 4-Amino-4-deoxychorismate + 2 L-Glutamate + Ammonia (R12939, EC 2.6.1.123). Catalysed by 4-amino-4-deoxychorismate synthase (2-amino-4-deoxychorismate-forming) component II: CKF48_10420; 4-amino-4-deoxychorismate synthase (2-amino-4-deoxychorismate-forming) component I: CKF48_10425.
- THF-polyglutamate <=> THF-polyglutamate. ATP + THF-polyglutamate(n) + L-Glutamate <=> ADP + Orthophosphate + THF-polyglutamate(n+1) (R04241, EC 6.3.2.17). Catalysed by dihydrofolate synthase / folylpolyglutamate synthase: CKF48_16900.

The pathway described above: Folate biosynthesis - Cytobacillus kochii
KEGG pathway bko00790
Class: Metabolism > Metabolism of cofactors and vitamins

[Modules complete in this genome]
- Tetrahydrofolate biosynthesis, GTP => THF (M00126)
- Molybdenum cofactor biosynthesis, GTP => molybdenum cofactor (M00880)
